Organism: Tarenaya hassleriana
Source: SpiderflowerCyc enzyme list, placed on PMN pathways by enzyme name (computationally predicted pathway/genome database)

Steps:
1. 3 H+ + (E)-4-coumaroyl-CoA + 3 malonyl-CoA => naringenin chalcone + 3 CO2 + 4 coenzyme A (EC 2.3.1.74)
   enzyme: naringenin-chalcone synthase, encoded by LOC104822426, LOC104801099, LOC104801109, LOC104803955, LOC104803980
2. naringenin chalcone => (2S)-naringenin (EC 5.5.1.6)
   enzyme: Chalcone isomerase, encoded by LOC104816513, LOC104825165, LOC104802230, LOC104803709, LOC104810421
3. (2S)-naringenin + dioxygen + NADPH => (2S)-eriodictyol + NADP+ + H2O (EC 1.14.14.82)
   enzyme: flavonoid 3'-monooxygenase, encoded by LOC104817613, LOC104801243, LOC104801357, LOC104827636, LOC104807879
4. (2S)-eriodictyol + dioxygen + 2-oxoglutarate => (+)-taxifolin + CO2 + succinate (EC 1.14.11.9)
   no enzyme is linked to this step in the database
5. (+)-taxifolin + 2-oxoglutarate + dioxygen => quercetin + succinate + CO2 + H2O (EC 1.14.20.6)
   enzyme: Flavonol synthase, encoded by LOC104819060, LOC104819356, LOC104806661, LOC104810103, LOC104810907
6. H+ + (2S)-eriodictyol + NADPH + dioxygen => (2S)-dihydrotricetin + NADP+ + H2O (EC 1.14.13.88)
   no enzyme is linked to this step in the database
   follows step 3
7. (2S)-eriodictyol + 2-oxoglutarate + dioxygen => luteolin + succinate + CO2 + H2O (EC 1.14.11.22)
   no enzyme is linked to this step in the database
   follows step 3
8. (2S)-naringenin + 2-oxoglutarate + dioxygen => (+)-dihydrokaempferol + succinate + CO2 (EC 1.14.11.9)
   no enzyme is linked to this step in the database
   follows step 2
9. (+)-dihydrokaempferol + 2-oxoglutarate + dioxygen => kaempferol + succinate + CO2 + H2O + H+ (EC 1.14.11.23)
   enzyme: Flavonol synthase, encoded by LOC104819060, LOC104819356, LOC104806661, LOC104810103, LOC104810907
10. (2S)-naringenin + 2-oxoglutarate + dioxygen => apigenin + succinate + CO2 + H2O + H+ (EC 1.14.11.22)
   no enzyme is linked to this step in the database
   follows step 2

Genes (20): LOC104822426, LOC104801099, LOC104801109, LOC104803955, LOC104803980, LOC104816513, LOC104825165, LOC104802230, LOC104803709, LOC104810421, LOC104817613, LOC104801243, LOC104801357, LOC104827636, LOC104807879, LOC104819060, LOC104819356, LOC104806661, LOC104810103, LOC104810907

The pathway described above is: flavonoid biosynthesis (in equisetum)

Identifier: PWY-6787
Pathway class: Flavonoid Biosynthesis
Evidence in the reference record: computational

Summary (from the reference record of this pathway):
Flavonoids are secondary metabolites formed from phenylpropanoid and fatty acid derivatives and have important functions, acting as UV-B protectors [PMID 11724379], attractors of pollinators and seed dispersers, insect feeding attractors, anti-feedants, signal molecules in legume-rhizobium bacteria interactions [PMID 3738520], and fungicides. Flavonoids have also received a lot of attention due to their effect of human health. In some plant species, flavonoids are required for fertility, but this is not the case in Arabidopsis [PMID 8672888]. Biosynthesis is thought to occur in the cytoplasm through enzymes that are associated with the endoplasmatic reticulum membranes [PMID 3321063] where the enzymes form a large, macromolecular complex [PMID 10536025]. The structure of the major flavonoids in Arabidopsis have recently been described [PMID 10514319]. Under greenhouse conditions, only kaempferol glycosides accumulate in Arabidopsis. With higher UV exposure, quercetin metabolites can be detected as well [PMID 10514319]. Most flavonoids accumulate in the vacuole, the cuticular wax and in the cell wall [PMID 10975502]. Flavonoids are secondary metabolites formed from phenylpropanoid and fatty acid derivatives and have important functions, acting as UV-B protectors [PMID 11724379], attractors of pollinators and seed dispersers, insect feeding attractors, anti-feedants, signal molecules in legume-rhizobium bacteria interactions [PMID 3738520], and fungicides. Flavonoids have also received a lot of attention due to their effect of human health. In some plant species, flavonoids are required for fertility, but this is not the case in Arabidopsis [PMID 8672888]. Biosynthesis is thought to occur in the cytoplasm through enzymes that are associated with the endoplasmic reticulum membranes [PMID 3321063] where the enzymes form a large, macromolecular complex [PMID 10536025]. The structure of the major flavonoids in Arabidopsis have recently been described [PMID 10514319]. Under greenhouse conditions, only kaempferol glycosides accumulate in Arabidopsis. With higher UV exposure, quercetin metabolites can be detected as well [PMID 10514319]. Most flavonoids accumulate in the vacuole, the cuticular wax and in the cell wall [PMID 10975502]. Flavonoids constitute a relatively diverse family of aromatic molecules that are derived from Phenylalanine and malonyl-coenzyme A (CoA; via the fatty acidic pathway). [PMID 11402179] There are six major subgroups found in most higher plants: the chalcones, flavones, flavonols, flavandiols, anthocyanins, and condensed tannins (proanthocyanidins); a seventh group, the aurones, are not ubiquitos. Isoflavonoids are found mostly in legumes but also in a small number of non-legume plants and another specialized form of flavonoids, the phlobaphenes (monomers: 3-deoxyanthocyanins), have been detected in only a few species so far. Stilbenes, closely related to flavonoids, are synthesized by yet another group of unrelated species. About this pathway Equisetum arvense L (horsetail) grows in moist areas of temperate regions. The shoot has high levels of silicate and has been traditionally used as a cleansing agent. It is also used for a wide range of medicinal uses as it has a number of secondary metabolites that are bioactive agents[PMID 21301385]. The infertile shoots posses high levels of flavonoids, caffeic esters and complex glucosides. The fertile portion or the sporophyte lacks flavonoids. The equisetum flavonoids were shown to have antioxidant, germination-inhibitory and hepatoprotective effects [PMID 20170379], [PMID 20011829]. The protoflavones; protoapigenin and protogenkwaninare are promising anticarcinogenic agents. This pathway shows the flavonoid biosynthesis in infertile shoots of horsetail. 2-oxoglutarate-dependent dioxygenases convert flavonones, like NAR or eriodictyol, to flavones, dihydroflavonols and flavonols. The expression of flavone synthase I was demonstrated for the first time to occur in a plant taxon outside of Apiaceae [PMID 21353683].
